PpGpp biosynthesis in Acidipropionibacterium virtanenii

Class: Purine metabolism. Proteins placed by automatic annotation (unreviewed entries).

Sub-pathway: ppGpp from GTP
Step 1 of 2: GTP diphosphokinase (EC 2.7.6.5). Genes: relA (JS278_01613, A0A344UU29)
  GTP + ATP = guanosine 3'-diphosphate 5'-triphosphate + AMP [RHEA:22088]
